A KEGG organism pathway
Organism: Novosphingobium olei (Prokaryotes > Bacteria > Alphaproteobacteria > Novosphingobium)
Projected from a reference pathway through KEGG orthologs, so not all of it need apply to this organism.
Only part of this genome's gene assignments is listed here.

[Genes]
* mnmA (NSDW_34220): tRNA-uridine 2-sulfurtransferase [K00566; EC 2.8.1.13]
* sseA (NSDW_27010): thiosulfate/3-mercaptopyruvate sulfurtransferase [K01011; EC 2.8.1.1, 2.8.1.2]
* moaC (NSDW_17940): cyclic pyranopterin monophosphate synthase [K03637; EC 4.6.1.17]
* moaB (NSDW_14540): molybdopterin adenylyltransferase [K03638; EC 2.7.7.75]
* moaA (NSDW_26630): GTP 3',8-cyclase [K03639; EC 4.1.99.22]

Name of this pathway: Sulfur relay system - Novosphingobium olei
KEGG pathway nol04122
Class: Genetic Information Processing > Folding, sorting and degradation

Ubiquitin and ubiquitin-like proteins (Ubls) are signalling messengers that control many cellular functions, such as cell proliferation, apoptosis, and DNA repair. It is suggested that Ub-protein modification evolved from prokaryotic sulfurtransfer systems. Molybdenum cofactor (Moco) and thiamin are sulfur-containing cofactors whose biosynthesis includes a key sulfur transfer step that uses unique sulfur carrier proteins, MoaD and ThiS. Ubiquitin, MoaD, and ThiS are all structurally related proteins whose C-termini are activated through adenylation by homologous E1-like enzymes. s2T biosynthesis may share similar chemistry with Moco and thiamin synthesis. In Saccharomyces cerevisiae, Urm1 and Uba4 function as part of a ubl protein conjugation system, though they have sequence homology to bacterial sulfur-transfer enzymes and the ability to function in sulfur transfer.
